Organism: Salmonella enterica subsp. enterica serovar Typhi. Proteins placed by automatic annotation (unreviewed entries).

Sub-pathway: L-cysteine from L-serine
Step 1 of 2: serine O-acetyltransferase (EC 2.3.1.30). Genes: cysE (t3820, Q8Z2E9)
  L-serine + acetyl-CoA = O-acetyl-L-serine + CoA [RHEA:24560]
Step 2 of 2: cysteine synthase (EC 2.5.1.47). Genes: cysM (t0418, Q8Z4V7)
  O-acetyl-L-serine + hydrogen sulfide = L-cysteine + acetate [RHEA:14829]

Pathway: L-cysteine biosynthesis (amino-acid biosynthesis) in Salmonella enterica subsp. enterica serovar Typhi.
